# Vitamin B6 metabolism - Vibrio scophthalmi
KEGG pathway vsc00750
Organism: Vibrio scophthalmi (Prokaryotes > Bacteria > other Gammaproteobacteria > Vibrio)
The steps and any description are KEGG's general ones. This genome's genes are matched to them by orthology.
Class: Metabolism > Metabolism of cofactors and vitamins

Pyridoxal phosphate biosynthesis, erythrose-4P => pyridoxal-P (module M00124, complete in this genome)
Step 1: D-Erythrose 4-phosphate <=> 4-Phospho-D-erythronate. D-Erythrose 4-phosphate + NAD+ + H2O <=> 4-Phospho-D-erythronate + NADH + H+ (R01825, EC 1.2.1.72). Catalysed by D-erythrose 4-phosphate dehydrogenase: VSVS12_02842.
Step 2: 4-Phospho-D-erythronate <=> 2-Oxo-3-hydroxy-4-phosphobutanoate. 4-Phospho-D-erythronate + NAD+ <=> 2-Oxo-3-hydroxy-4-phosphobutanoate + NADH + H+ (R04210, EC 1.1.1.290). Catalysed by erythronate-4-phosphate dehydrogenase: pdxB (VSVS12_02278).
Step 3: 2-Oxo-3-hydroxy-4-phosphobutanoate <=> O-Phospho-4-hydroxy-L-threonine. O-Phospho-4-hydroxy-L-threonine + 2-Oxoglutarate <=> 2-Oxo-3-hydroxy-4-phosphobutanoate + L-Glutamate (R05085, EC 2.6.1.52). Catalysed by phosphoserine aminotransferase: serC (VSVS12_01539).
Step 4: O-Phospho-4-hydroxy-L-threonine => 2-Amino-3-oxo-4-phosphonooxybutyrate. O-Phospho-4-hydroxy-L-threonine + NAD+ <=> 2-Amino-3-oxo-4-phosphonooxybutyrate + NADH + H+ (R05681, EC 1.1.1.262). Catalysed by 4-hydroxythreonine-4-phosphate dehydrogenase: pdxA (VSVS12_00642).
Step 5: 2-Amino-3-oxo-4-phosphonooxybutyrate => 3-Amino-2-oxopropyl phosphate. 2-Amino-3-oxo-4-phosphonooxybutyrate <=> 3-Amino-2-oxopropyl phosphate + CO2 (R07406, EC 1.1.1.262). Catalysed by 4-hydroxythreonine-4-phosphate dehydrogenase: pdxA.
Step 6: 3-Amino-2-oxopropyl phosphate => Pyridoxine phosphate. 3-Amino-2-oxopropyl phosphate + 1-Deoxy-D-xylulose 5-phosphate <=> Pyridoxine phosphate + Orthophosphate + 2 H2O (R05838, EC 2.6.99.2). Catalysed by pyridoxine 5-phosphate synthase: pdxJ (VSVS12_02646).
Step 7: Pyridoxine phosphate => Pyridoxal phosphate. Pyridoxine phosphate + Oxygen <=> Hydrogen peroxide + Pyridoxal phosphate (R00278, EC 1.4.3.5). Catalysed by pyridoxamine 5'-phosphate oxidase: pdxH (VSVS12_03033).

Further reactions
  O-Phospho-4-hydroxy-L-threonine => 4-Hydroxy-L-threonine. O-Phospho-4-hydroxy-L-threonine + H2O <=> 4-Hydroxy-L-threonine + Orthophosphate (R05086, EC 4.2.3.1). Catalysed by threonine synthase: thrC (VSVS12_02621).
  Pyridoxal => Pyridoxal phosphate. ATP + Pyridoxal <=> ADP + Pyridoxal phosphate (R00174, EC 2.7.1.35). Catalysed by pyridoxine kinase: pdxK (VSVS12_00321).
  Pyridoxal phosphate => Pyridoxal. Pyridoxal phosphate + H2O <=> Pyridoxal + Orthophosphate (R00173, EC 3.1.3.74). Catalysed by sugar-phosphatase / pyridoxal phosphatase: VSVS12_00032.
  Pyridoxine <=> Pyridoxal. Pyridoxine + Oxygen <=> Pyridoxal + Hydrogen peroxide (R01711, EC 1.4.3.5). Catalysed by pyridoxamine 5'-phosphate oxidase: pdxH.
  Pyridoxine => Pyridoxine phosphate. ATP + Pyridoxine <=> ADP + Pyridoxine phosphate (R01909, EC 2.7.1.35). Catalysed by pyridoxine kinase: pdxK.
  Pyridoxine phosphate => Pyridoxine. Pyridoxine + Orthophosphate <=> Pyridoxine phosphate + H2O (R01911, EC 3.1.3.74). Catalysed by sugar-phosphatase / pyridoxal phosphatase: VSVS12_00032.
  Pyridoxamine phosphate => Pyridoxal phosphate. Pyridoxamine phosphate + H2O + Oxygen <=> Pyridoxal phosphate + Ammonia + Hydrogen peroxide (R00277, EC 1.4.3.5). Catalysed by pyridoxamine 5'-phosphate oxidase: pdxH.
  Pyridoxamine <=> Pyridoxal. Pyridoxamine + H2O + Oxygen <=> Pyridoxal + Ammonia + Hydrogen peroxide (R01710, EC 1.4.3.5). Catalysed by pyridoxamine 5'-phosphate oxidase: pdxH.
  Pyridoxamine => Pyridoxamine phosphate. ATP + Pyridoxamine <=> ADP + Pyridoxamine phosphate (R02493, EC 2.7.1.35). Catalysed by pyridoxine kinase: pdxK.

Modules complete in this genome
  Pyridoxal phosphate biosynthesis, erythrose-4P => pyridoxal-P (M00124)
